# GRMZM2G025812 targets

Organism: Zea mays
Source: PlantRegMap
Method: promoter motif matches that lie in conserved elements or pass the FunTFBS conservation filter

Targets with a functional binding site (FunTFBS) (13):
GRMZM2G023650, GRMZM2G025642, GRMZM2G099467, GRMZM2G129907, GRMZM2G133629, GRMZM2G152179, GRMZM2G172053, GRMZM2G318213, GRMZM2G409627, GRMZM2G419777, GRMZM2G474119, GRMZM2G512386, GRMZM5G822098

Targets with a motif in a conserved element (30):
GRMZM2G166897, GRMZM2G166711, GRMZM2G348452, GRMZM2G180825, GRMZM2G056099, GRMZM2G158682, GRMZM2G171435, GRMZM2G307823, GRMZM2G305216, GRMZM2G178886, GRMZM2G056357, GRMZM2G412073, GRMZM2G316256, GRMZM2G010433, GRMZM2G475482, GRMZM2G115162, GRMZM2G023694, GRMZM2G044851, GRMZM2G095905, GRMZM2G051151, GRMZM2G173928, GRMZM5G824405, GRMZM2G174284, MIR319b, GRMZM2G023237,
GRMZM2G037350, GRMZM2G077356, GRMZM2G480777, GRMZM5G867518, GRMZM5G854045

Family: bZIP
